L-phenylalanine biosynthesis in Chitinimonas taiwanensis DSM 18899

Class: Amino-acid biosynthesis. Proteins placed by automatic annotation (unreviewed entries).

Sub-pathway: phenylpyruvate from prephenate
Step 1 of 1: prephenate dehydratase (EC 4.2.1.51); chorismate mutase (EC 5.4.99.5). Genes: SAMN02745887_03114 (A0A1K2HPK2)
  prephenate + H(+) = 3-phenylpyruvate + CO2 + H2O [RHEA:21648]
  chorismate = prephenate [RHEA:13897]
